Protein lipoylation via endogenous pathway in Paroceanicella profunda

Class: Protein modification. Proteins placed by automatic annotation (unreviewed entries).

Sub-pathway: protein N(6)-(lipoyl)lysine from octanoyl-[acyl-carrier-protein]
Step 1 of 2: lipoyl(octanoyl) transferase (EC 2.3.1.181). Genes: lipB (FDP22_12890, A0A5B8FYA1)
  octanoyl-[ACP] + L-lysyl-[protein] = N(6)-octanoyl-L-lysyl-[protein] + holo-[ACP] + H(+) [RHEA:17665]
Step 2 of 2: lipoyl synthase (EC 2.8.1.8). Genes: lipA (FDP22_14580, A0A5B8FHV4)
  [[Fe-S] cluster scaffold protein carrying a second [4Fe-4S](2+) cluster] + N(6)-octanoyl-L-lysyl-[protein] + 2 oxidized [2Fe-2S]-[ferredoxin] + 2 S-adenosyl-L-methionine + 4 H(+) = [[Fe-S] cluster scaffold protein] + N(6)-[(R)-dihydrolipoyl]-L-lysyl-[protein] + 4 Fe(3+) + 2 hydrogen sulfide + 2 5'-deoxyadenosine + 2 L-methionine + 2 reduced [2Fe-2S]-[ferredoxin] [RHEA:16585]
